MapMan bin: Chromatin organisation > histone chaperone activities > HIRA histone chaperone complex > component UBN
Species: Zostera marina
Database: MapMan bin assignment (PLAZA 5.0)
Identifier: 12.2.3.2
Parent bin: Chromatin organisation > histone chaperone activities > HIRA histone chaperone complex

Genes assigned to this bin (2):
- Zosma04g16010
- Zosma05g16340
